Ribosome 30S subunit in Paracoccus denitrificans PD1222

Genome GCF_000203895.1 (Alphaproteobacteria); 21 of 21 orthologous groups present.

- RpsA, Ribosomal protein S1 (COG0539): PDEN_RS18835 (WP_041530408.1, 559 aa)
- RpsB, Ribosomal protein S2 (COG0052): PDEN_RS18490 (WP_011749962.1, 261 aa)
- RpsC, Ribosomal protein S3 (COG0092): PDEN_RS03800 (WP_011747106.1, 240 aa)
- RpsD, Ribosomal protein S4 or related protein (COG0522): PDEN_RS21435 (WP_011750529.1, 206 aa)
- RpsE, Ribosomal protein S5 (COG0098): PDEN_RS03855 (WP_011747116.1, 188 aa)
- RpsF, Ribosomal protein S6 (COG0360): PDEN_RS04425 (WP_011747230.1, 131 aa)
- RpsG, Ribosomal protein S7 (COG0049): PDEN_RS03745 (WP_011747098.1, 156 aa)
- RpsH, Ribosomal protein S8 (COG0096): PDEN_RS03840 (WP_011747113.1, 132 aa)
- RpsI, Ribosomal protein S9 (COG0103): PDEN_RS14795 (WP_011749244.1, 159 aa)
- RpsJ, Ribosomal protein S10 (COG0051): PDEN_RS03765 (WP_010400227.1, 102 aa)
- RpsK, Ribosomal protein S11 (COG0100): PDEN_RS03890 (WP_011747123.1, 129 aa)
- RpsL, Ribosomal protein S12 (COG0048): PDEN_RS03740 (WP_010399029.1, 123 aa)
- RpsM, Ribosomal protein S13 (COG0099): PDEN_RS03885 (WP_011747122.1, 122 aa)
- RpsN, Ribosomal protein S14 (COG0199): PDEN_RS03835 (WP_011747112.1, 101 aa)
- RpsO, Ribosomal protein S15P/S13E (COG0184): PDEN_RS13740 (WP_011749035.1, 89 aa)
- RpsP, Ribosomal protein S16 (COG0228): PDEN_RS19310 (WP_011750114.1, 124 aa)
- RpsQ, Ribosomal protein S17 (COG0186): PDEN_RS03815 (WP_011747109.1, 82 aa)
- RpsR, Ribosomal protein S18 (COG0238): PDEN_RS04420 (WP_011747229.1, 75 aa)
- RpsS, Ribosomal protein S19 (COG0185): PDEN_RS03790 (WP_010400236.1, 92 aa)
- RpsT, Ribosomal protein S20 (COG0268): PDEN_RS22495 (WP_011750739.1, 89 aa)
- RpsU, Ribosomal protein S21 (COG0828): PDEN_RS26160 (WP_011748553.1, 68 aa)
